Organism: Desulfonema ishimotonii. Proteins placed by automatic annotation (unreviewed entries).

Sub-pathway: phosphatidylethanolamine from CDP-diacylglycerol
Step 2 of 2: phosphatidylserine decarboxylase (EC 4.1.1.65). Genes: psd (DENIS_0556, A0A401FRM4)
  a 1,2-diacyl-sn-glycero-3-phospho-L-serine + H(+) = a 1,2-diacyl-sn-glycero-3-phosphoethanolamine + CO2 [RHEA:20828]

Pathway: phosphatidylethanolamine biosynthesis (phospholipid metabolism) in Desulfonema ishimotonii.
